FMN biosynthesis in Allomesorhizobium camelthorni

Class: Cofactor biosynthesis. Proteins placed by automatic annotation (unreviewed entries).

Sub-pathway: FMN from riboflavin (ATP route)
Step 1 of 1: riboflavin kinase (EC 2.7.1.26); FAD synthase (EC 2.7.7.2). Genes: G6N73_22005 (A0A6G4WGB6)
  riboflavin + ATP = FMN + ADP + H(+) [RHEA:14357]
  FMN + ATP + H(+) = FAD + diphosphate [RHEA:17237]
